EMBL GEMs Methyloligella halotolerans VKM B 2706: Tyrosine metabolism
Organism: Methyloligella halotolerans VKM B 2706
4 reactions and 1 gene.
The model file names no subsystems; reactions are grouped by the subsystem or pathway that their identifiers have in BiGG, VMH, KEGG or MetaCyc, so a group may be only a fragment of its pathway.

1. 4 carboxy 2 hydroxymuconate 6 semialdehyde dehydrogenase, EC 1.2.1.60
   H2O + Nicotinamide adenine dinucleotide + 2-Hydroxy-5-carboxymethylmuconate-Semialdehyde -> 2 H+ + Nicotinamide adenine dinucleotide - reduced + 5-Carboxymethyl-2-hydroxymuconate  (cytosol)

2. 5 carboxymethyl 2 hydroxymuconate delta isomerase, EC 5.3.3.10
   5-Carboxymethyl-2-hydroxymuconate -> 5-Carboxy-2-oxohept-3-enedioate  (cytosol)

3. 2-hydroxyhepta-2,4-diene-1,7-dioate isomerase
   2-Hydroxyhepta-2-4-dienedioate <-> 2-Oxohept-3-ene-1,7-dioate  (cytosol)
   Genes: WP_069094305.1

4. 2-oxo-hept-3-ene-1,7-dioate hydratase, EC 4.2.1.-
   H2O + 2-Oxohept-3-ene-1,7-dioate -> 2,4-Dihydroxyhept-2-enedioate  (cytosol)